Organism: Nicotiana tabacum
Source: PlantRegMap

Genes with the motif in their promoter (400):
LOC107758906, LOC107758948, LOC107759024, LOC107759085, LOC107759236, LOC107759604, LOC107759644, LOC107759726, LOC107759986, LOC107760796, LOC107760887, LOC107761075, LOC107761233, LOC107761412, LOC107761534, LOC107761719, LOC107762160, LOC107762502, LOC107762634, LOC107762674, LOC107762802, LOC107762854, LOC107762878, LOC107762910, LOC107763017,
LOC107763356, LOC107763394, LOC107763460, LOC107763681, LOC107763998, LOC107764130, LOC107764205, LOC107764322, LOC107764692, LOC107764860, LOC107765042, LOC107765063, LOC107765215, LOC107765297, LOC107765430, LOC107765676, LOC107765742, LOC107765830, LOC107765962, LOC107766321, LOC107766573, LOC107766631, LOC107766916, LOC107767412, LOC107767513,
LOC107767847, LOC107768157, LOC107768454, LOC107768647, LOC107769072, LOC107769275, LOC107769435, LOC107769486, LOC107769663, LOC107770001, LOC107770247, LOC107770828, LOC107771059, LOC107771196, LOC107771303, LOC107771708, LOC107772953, LOC107773111, LOC107773113, LOC107773168, LOC107773305, LOC107773449, LOC107773668, LOC107774017, LOC107774075,
LOC107774240, LOC107774552, LOC107774822, LOC107775030, LOC107775397, LOC107775511, LOC107775625, LOC107775843, LOC107775941, LOC107776039, LOC107776388, LOC107776480, LOC107776664, LOC107777147, LOC107777171, LOC107777181, LOC107777589, LOC107778171, LOC107778607, LOC107778769, LOC107778809, LOC107778942, LOC107779520, LOC107779714, LOC107780286,
LOC107780299, LOC107780548, LOC107780894, LOC107780930, LOC107781017, LOC107781131, LOC107781833, LOC107782034, LOC107782327, LOC107782637, LOC107783412, LOC107783415, LOC107783537, LOC107783628, LOC107783935, LOC107784315, LOC107784506, LOC107784747, LOC107785009, LOC107785204, LOC107785345, LOC107785347, LOC107785399, LOC107785759, LOC107786112,
LOC107786392, LOC107786426, LOC107786912, LOC107787442, LOC107787799, LOC107787915, LOC107788113, LOC107788391, LOC107788536, LOC107788731, LOC107788921, LOC107789470, LOC107789568, LOC107789756, LOC107789856, LOC107790014, LOC107790170, LOC107790190, LOC107790357, LOC107790365, LOC107790368, LOC107790405, LOC107790522, LOC107790579, LOC107790980,
LOC107791467, LOC107791507, LOC107791595, LOC107791624, LOC107791825, LOC107791882, LOC107791925, LOC107792024, LOC107792161, LOC107792237, LOC107792571, LOC107793029, LOC107793047, LOC107793090, LOC107793178, LOC107793222, LOC107793810, LOC107794245, LOC107794339, LOC107794474, LOC107794587, LOC107794658, LOC107795046, LOC107795134, LOC107795175,
LOC107795312, LOC107795636, LOC107795776, LOC107796041, LOC107796121, LOC107796261, LOC107796415, LOC107796559, LOC107796666, LOC107796824, LOC107796871, LOC107797042, LOC107797311, LOC107797641, LOC107797826, LOC107797895, LOC107798002, LOC107798022, LOC107798400, LOC107798837, LOC107798974, LOC107799126, LOC107799243, LOC107799361, LOC107799466,
LOC107799807, LOC107799983, LOC107799986, LOC107800078, LOC107800189, LOC107800447, LOC107800654, LOC107800763, LOC107801348, LOC107801501, LOC107801665, LOC107801705, LOC107801860, LOC107802043, LOC107802392, LOC107802595, LOC107802705, LOC107802709, LOC107803100, LOC107803245, LOC107803269, LOC107803415, LOC107803574, LOC107803612, LOC107803749,
LOC107804041, LOC107804062, LOC107804087, LOC107804121, LOC107804534, LOC107805253, LOC107805280, LOC107805298, LOC107805378, LOC107805397, LOC107805603, LOC107805661, LOC107805938, LOC107806055, LOC107806166, LOC107806172, LOC107806572, LOC107806608, LOC107807120, LOC107807275, LOC107807376, LOC107807513, LOC107807609, LOC107807708, LOC107807773,
LOC107808730, LOC107808732, LOC107808803, LOC107808804, LOC107808805, LOC107808878, LOC107809153, LOC107809556, LOC107809808, LOC107810128, LOC107810146, LOC107810665, LOC107810925, LOC107811444, LOC107811514, LOC107811657, LOC107811884, LOC107812022, LOC107812195, LOC107812197, LOC107812445, LOC107812983, LOC107813028, LOC107813047, LOC107813136,
LOC107813184, LOC107813704, LOC107814158, LOC107814210, LOC107814246, LOC107814307, LOC107814477, LOC107814803, LOC107814847, LOC107814937, LOC107815124, LOC107815175, LOC107815492, LOC107815698, LOC107815770, LOC107815785, LOC107816068, LOC107816225, LOC107816480, LOC107816679, LOC107816910, LOC107817048, LOC107817658, LOC107817764, LOC107817904,
LOC107817925, LOC107818296, LOC107818429, LOC107818700, LOC107818710, LOC107818789, LOC107818947, LOC107819159, LOC107819166, LOC107819659, LOC107819765, LOC107819938, LOC107819973, LOC107820119, LOC107820120, LOC107820895, LOC107820957, LOC107821099, LOC107821257, LOC107821622, LOC107821633, LOC107821666, LOC107821867, LOC107821945, LOC107822191,
LOC107822409, LOC107822472, LOC107822549, LOC107822664, LOC107822797, LOC107822944, LOC107823263, LOC107823463, LOC107824484, LOC107824621, LOC107824669, LOC107824685, LOC107824726, LOC107825044, LOC107825122, LOC107825382, LOC107825383, LOC107825544, LOC107825641, LOC107825862, LOC107826114, LOC107826150, LOC107826177, LOC107826323, LOC107826664,
LOC107826931, LOC107826964, LOC107827014, LOC107827286, LOC107827323, LOC107827680, LOC107827724, LOC107827760, LOC107827823, LOC107827883, LOC107828147, LOC107828284, LOC107828309, LOC107828441, LOC107828454, LOC107828482, LOC107828511, LOC107828546, LOC107828592, LOC107829401, LOC107829614, LOC107829736, LOC107829784, LOC107829939, LOC107830115,
LOC107830577, LOC107830789, LOC107830795, LOC107831428, LOC107831436, LOC107832047, LOC107832105, LOC107832158, LOC107832189, LOC107832411, LOC107832421, LOC107832504, LOC107832540, nad2, nad3, rps12, TRNAC-GCA, TRNAD-GUC, TRNAL-AAG, TRNAL-CAA, TRNAN-GUU, TRNAR-UCU, TRNAS-UGA, TRNAT-UGU, TRNAY-GUA

Regulon: LOC107776910 targets
